Organism: Mus musculus (translated from human by orthology)
Evidence: text mining, prediction, high-throughput screens or automatic expansion of pathway diagrams; not curated as such by hand

Text-mined or predicted regulation:
- Transcription factors without a cited paper, each regulates transcription of [this gene product]: Arid2, Etv4, Hbp1, Klf13, Mbd1, Prdm14, Sp4, Thap1, Zbtb11, Zbtb7a, Zc3h8, Zfp273, Zfp457, Zfp58, Zfp595, Zfp644, Zfp708, Zfp738, Zfp85, Zkscan1, Znf728 [ReMap, DoRothEA confidence D]; Cebpa, Egr1 [JASPAR, PAZAR, DoRothEA confidence C]; Ctcf, E2f1, Esr1, Hnf4a, Stat1, Tfap2c [PAZAR, DoRothEA confidence D]; Myc [RegNetwork, TRED, DoRothEA confidence D]; Tp53 [HOCOMOCO, JASPAR, PAZAR, DoRothEA confidence C]

Target: Pde4c
Identifier: Q3UEI1
Protein name: 3',5'-cyclic-AMP phosphodiesterase 4C